# Cysteine and methionine metabolism - Mycolicibacterium thermoresistibile
KEGG pathway mthn00270
Organism: Mycolicibacterium thermoresistibile (Prokaryotes > Bacteria > Actinomycetota > Mycolicibacterium)
Derived from the reference map by orthology, which does not show that the pathway is active here.
Class: Metabolism > Amino acid metabolism

Cysteine and methionine are sulfur-containing amino acids. Cysteine is synthesized from serine through different pathways in different organism groups. In bacteria and plants, cysteine is converted from serine (via acetylserine) by transfer of hydrogen sulfide. In animals, methionine-derived homocysteine is used as sulfur source and its condensation product with serine (cystathionine) is converted to cysteine. Cysteine is metabolized to pyruvate in multiple routes. Methionine is an essential amino acid, which animals cannot synthesize. In bacteria and plants, methionine is synthesized from aspartate. S-Adenosylmethionine (SAM), synthesized from methionine and ATP, is a methyl group donor in many important transfer reactions including DNA methylation for regulation of gene expression. SAM may also be used to regenerate methionine in the methionine salvage pathway.

[Methionine biosynthesis, aspartate => homoserine => methionine (module M00017, complete in this genome)]
1. L-Aspartate => 4-Phospho-L-aspartate. ATP + L-Aspartate <=> ADP + 4-Phospho-L-aspartate (R00480, EC 2.7.2.4). Catalysed by aspartate kinase: lysC (4412656_04317).
2. 4-Phospho-L-aspartate => L-Aspartate 4-semialdehyde. L-Aspartate 4-semialdehyde + Orthophosphate + NADP+ <=> 4-Phospho-L-aspartate + NADPH + H+ (R02291, EC 1.2.1.11). Catalysed by aspartate-semialdehyde dehydrogenase: asd (4412656_04316).
3. L-Aspartate 4-semialdehyde <=> L-Homoserine. L-Homoserine + NAD+ <=> L-Aspartate 4-semialdehyde + NADH + H+ (R01773, EC 1.1.1.3). Catalysed by homoserine dehydrogenase: hom (4412656_03186). Alternatively: L-Homoserine + NADP+ <=> L-Aspartate 4-semialdehyde + NADPH + H+ (R01775, EC 1.1.1.3). Catalysed by homoserine dehydrogenase: hom.
4. L-Homoserine <=> O-Succinyl-L-homoserine. Succinyl-CoA + L-Homoserine <=> CoA + O-Succinyl-L-homoserine (R01777, EC 2.3.1.46). Catalysed by homoserine O-acetyltransferase/O-succinyltransferase: metX (4412656_01095).
5. O-Succinyl-L-homoserine => L-Cystathionine. O-Succinyl-L-homoserine + L-Cysteine <=> L-Cystathionine + Succinate (R03260, EC 2.5.1.48). Catalysed by cystathionine gamma-synthase: metB (4412656_03581).
6. From the product of step 3: L-Homoserine => O-Phospho-L-homoserine. ATP + L-Homoserine <=> ADP + O-Phospho-L-homoserine (R01771, EC 2.7.1.39). Catalysed by homoserine kinase: thrB (4412656_03184).
7. O-Phospho-L-homoserine => L-Cystathionine. Reaction R13363. No gene is listed for this step.
8. L-Cystathionine => L-Homocysteine. L-Cystathionine + H2O <=> L-Homocysteine + Ammonia + Pyruvate (R01286, EC 4.4.1.13). Catalysed by cysteine-S-conjugate beta-lyase: patB (4412656_04674).
9. L-Homocysteine => L-Methionine. 5-Methyltetrahydrofolate + L-Homocysteine <=> Tetrahydrofolate + L-Methionine (R00946, EC 2.1.1.13). Catalysed by 5-methyltetrahydrofolate--homocysteine methyltransferase: metH (4412656_01913). Alternatively: 5-Methyltetrahydropteroyltri-L-glutamate + L-Homocysteine <=> Tetrahydropteroyltri-L-glutamate + L-Methionine (R04405, EC 2.1.1.14). Catalysed by 5-methyltetrahydropteroyltriglutamate--homocysteine methyltransferase: metE (4412656_04552).

[Cysteine biosynthesis, serine => cysteine (module M00021, complete in this genome)]
1. L-Serine <=> O-Acetyl-L-serine. L-Serine + Acetyl-CoA <=> O-Acetyl-L-serine + CoA (R00586, EC 2.3.1.30). Catalysed by serine O-acetyltransferase: cysE (4412656_02826).
2. O-Acetyl-L-serine + Hydrogen sulfide => L-Cysteine. O-Acetyl-L-serine + Hydrogen sulfide <=> L-Cysteine + Acetate (R00897, EC 2.5.1.47). Catalysed by cysteine synthase: cysK1 (4412656_02825), cysK (4412656_04284).

[Cysteine biosynthesis, homocysteine + serine => cysteine (module M00338, complete in this genome)]
1. L-Serine + L-Homocysteine => L-Cystathionine. L-Serine + L-Homocysteine <=> L-Cystathionine + H2O (R01290, EC 4.2.1.22). Catalysed by cystathionine beta-synthase: cbs (4412656_03584).
2. L-Cystathionine <=> L-Cysteine. L-Cystathionine + H2O <=> L-Cysteine + Ammonia + 2-Oxobutanoate (R01001, EC 4.4.1.1). Catalysed by cystathionine gamma-lyase: mdeA_2 (4412656_01566).

[Methionine degradation (module M00035, partly present)]
1. L-Methionine => S-Adenosyl-L-methionine. Orthophosphate + Diphosphate + S-Adenosyl-L-methionine <=> ATP + L-Methionine + H2O (R00177, EC 2.5.1.6). Catalysed by S-adenosylmethionine synthetase: metK (4412656_02571).
2. S-Adenosyl-L-methionine => S-Adenosyl-L-homocysteine. Reaction R04858. No gene is listed for this step.
3. S-Adenosyl-L-homocysteine => L-Homocysteine. S-Adenosyl-L-homocysteine + H2O <=> Adenosine + L-Homocysteine (R00192, EC 3.13.2.1). Catalysed by adenosylhomocysteinase: ahcY (4412656_01199).
4. L-Serine + L-Homocysteine => L-Cystathionine. Reaction R01290 (cbs), as in step 1 of module M00338.

[Further reactions]
* S-Adenosylmethioninamine => 5'-Methylthioadenosine. S-Adenosylmethioninamine + Putrescine <=> 5'-Methylthioadenosine + Spermidine (R01920, EC 2.5.1.16). Catalysed by spermidine synthase: speE (4412656_01532).
* 5'-Methylthioadenosine => S-Methyl-5-thio-D-ribose 1-phosphate. 5'-Methylthioadenosine + Orthophosphate <=> Adenine + S-Methyl-5-thio-D-ribose 1-phosphate (R01402, EC 2.4.2.28). Catalysed by 5'-methylthioadenosine phosphorylase: mtnP (4412656_00633); purine-nucleoside/S-methyl-5'-thioadenosine phosphorylase / adenosine deaminase: yfiH (4412656_01888).
* Methanethiol => L-Methionine. O-Acetyl-L-homoserine + Methanethiol <=> L-Methionine + Acetate (R00651, EC 2.5.1.49). Catalysed by O-acetylhomoserine (thiol)-lyase: mdeA_1 (4412656_01096).
* L-Homoserine => O-Acetyl-L-homoserine. Acetyl-CoA + L-Homoserine <=> CoA + O-Acetyl-L-homoserine (R01776, EC 2.3.1.31). Catalysed by homoserine O-acetyltransferase/O-succinyltransferase: metX.
* O-Acetyl-L-homoserine => L-Homocysteine. O-Acetyl-L-homoserine + Hydrogen sulfide <=> L-Homocysteine + Acetate (R01287, EC 2.5.1.49). Catalysed by O-acetylhomoserine (thiol)-lyase: mdeA_1.
* O-Acetyl-L-homoserine => L-Homocysteine. O-Acetyl-L-homoserine + Thiosulfate + Thioredoxin + H+ <=> L-Homocysteine + Sulfite + Thioredoxin disulfide + Acetate (R02026). Catalysed by cystathionine gamma-synthase: metB; O-acetylhomoserine (thiol)-lyase: mdeA_1.
* O-Acetyl-L-homoserine => L-Cystathionine. O-Acetyl-L-homoserine + L-Cysteine <=> L-Cystathionine + Acetate (R03217, EC 2.5.1.48). Catalysed by cystathionine gamma-synthase: metB.
* O-Succinyl-L-homoserine => 2-Oxobutanoate. O-Succinyl-L-homoserine + H2O <=> 2-Oxobutanoate + Succinate + Ammonia (R00999, EC 2.5.1.48). Catalysed by cystathionine gamma-synthase: metB.
* 2-Oxobutanoate <=> (S)-2-Aminobutanoate. (S)-2-Aminobutanoate + 2-Oxoglutarate <=> 2-Oxobutanoate + L-Glutamate (R10991, EC 2.6.1.42). Catalysed by branched-chain amino acid aminotransferase: ilvE (4412656_01828).
* (S)-2-Aminobutanoate => gamma-L-Glutamyl-L-2-aminobutyrate. ATP + L-Glutamate + (S)-2-Aminobutanoate <=> ADP + Orthophosphate + gamma-L-Glutamyl-L-2-aminobutyrate (R10993, EC 6.3.2.2). Catalysed by glutamate---cysteine ligase: gshA (4412656_04309).
* O-Succinyl-L-homoserine => L-Homocysteine. O-Succinyl-L-homoserine + Hydrogen sulfide <=> L-Homocysteine + Succinate (R01288, EC 2.5.1.48, 2.5.1.-). Catalysed by cystathionine gamma-synthase: metB; O-succinylhomoserine sulfhydrylase: metZ (4412656_00470).
* L-Cysteine <=> Pyruvate. L-Cysteine + H2O <=> Hydrogen sulfide + Pyruvate + Ammonia (R00782, EC 4.4.1.1, 4.4.1.13, 4.4.1.28). Catalysed by cystathionine gamma-lyase: mdeA_2; cysteine-S-conjugate beta-lyase: patB; L-cysteine desulfidase: cysK.
* Mercaptopyruvate => Pyruvate. Mercaptopyruvate + Thioredoxin <=> Hydrogen sulfide + Pyruvate + Thioredoxin disulfide (R03105, EC 2.8.1.2). Catalysed by thiosulfate/3-mercaptopyruvate sulfurtransferase: sseA_1 (4412656_01170), sseA_2 (4412656_03792), 4412656_03923.
* L-Cystine => Thiocysteine. L-Cystine + H2O <=> Pyruvate + Ammonia + Thiocysteine (R02408, EC 4.4.1.1, 4.4.1.13). Catalysed by cystathionine gamma-lyase: mdeA_2; cysteine-S-conjugate beta-lyase: patB.
* O-Phospho-L-serine <=> 3-Phosphonooxypyruvate. O-Phospho-L-serine + 2-Oxoglutarate <=> 3-Phosphonooxypyruvate + L-Glutamate (R04173, EC 2.6.1.52). Catalysed by phosphoserine aminotransferase: serC (4412656_03865).
* 3-Phosphonooxypyruvate <=> 3-Phospho-D-glycerate. 3-Phospho-D-glycerate + NAD+ <=> 3-Phosphonooxypyruvate + NADH + H+ (R01513, EC 1.1.1.95). Catalysed by D-3-phosphoglycerate dehydrogenase / 2-oxoglutarate reductase: ghrB (4412656_01295), serA_2 (4412656_01551).
* O-Phospho-L-serine => L-Cysteine. O-Phospho-L-serine + Hydrogen sulfide <=> L-Cysteine + Orthophosphate (R07274, EC 2.5.1.47). Catalysed by cysteine synthase: cysK1, cysK.

[Compounds on the reference map, across all species]
S-Adenosyl-L-methionine; S-Adenosyl-L-homocysteine; Pyruvate; L-Alanine; L-Aspartate; Glutathione; Sulfate; L-Serine; L-Methionine; Sulfite; L-Cysteine; 2-Oxobutanoate; L-Homocysteine; 5'-Methylthioadenosine; 3-Phospho-D-glycerate; L-Homoserine; Hydrogen sulfide; Methanethiol; L-Aspartate 4-semialdehyde; L-Cystine; L-Cysteate; 3-Sulfino-L-alanine; D-Cysteine; Mercaptopyruvate; O-Acetyl-L-serine; O-Phospho-L-serine; O-Acetyl-L-homoserine; O-Phospho-L-homoserine; O-Succinyl-L-homoserine; S-Adenosylmethioninamine; 4-Methylthio-2-oxobutanoic acid; 1-Aminocyclopropane-1-carboxylate; L-Homocystine; Thiocysteine; Dehydroalanine; L-Cystathionine; (S)-2-Aminobutanoate; L-Methionine S-oxide; 4-Phospho-L-aspartate; 5-Methylthio-D-ribose; N-Formylmethionine; 3-Phosphonooxypyruvate; S-Inosyl-L-homocysteine; S-Ribosyl-L-homocysteine; S-Methyl-5-thio-D-ribose 1-phosphate; S-Methyl-5-thio-D-ribulose 1-phosphate; Nicotianamine; Aminoacyl-L-methionine; S-Glutathionyl-L-cysteine; 3-Sulfinylpyruvate; 3-Sulfopyruvate; 3-Mercaptolactate; S-Sulfo-L-cysteine; Ethylene; 3-(Methylthio)propanoate; Sulfur dioxide; 1-Deoxy-D-xylulose 5-phosphate; HSO3-; (S)-3-Sulfolactate; (2R)-3-Sulfolactate; 1,2-Dihydroxy-5-(methylthio)pent-1-en-3-one; 2,3-Diketo-5-methylthiopentyl-1-phosphate; 2-Hydroxy-3-keto-5-methylthiopentenyl-1-phosphate; N-Acyl-L-homoserine lactone; 5'-S-Methyl-5'-thioinosine; gamma-L-Glutamyl-L-2-aminobutyrate; Ophthalmate; S-Methyl-1-thio-D-xylulose 5-phosphate

[Modules complete in this genome]
* Cysteine biosynthesis, serine => cysteine (M00021)
* Cysteine biosynthesis, homocysteine + serine => cysteine (M00338)
* Methionine biosynthesis, aspartate => homoserine => methionine (M00017)

[Related pathways]
* Glycolysis / Gluconeogenesis; Alanine, aspartate and glutamate metabolism; Glycine, serine and threonine metabolism; Valine, leucine and isoleucine biosynthesis; Taurine and hypotaurine metabolism; Glutathione metabolism; Pyruvate metabolism; Propanoate metabolism; Pantothenate and CoA biosynthesis; Terpenoid backbone biosynthesis; Sulfur metabolism
